Transport, Outer Membrane Porin in Shewanella violacea DSS12
Subsystem of EMBL GEMs Shewanella violacea DSS12, a genome-scale metabolic model of Shewanella violacea DSS12. It holds 182 reactions and 7 genes.
The model file names no subsystems; reactions are grouped by the subsystem or pathway that their identifiers have in BiGG, VMH, KEGG or MetaCyc, so a group may be only a fragment of its pathway.

1. 23cAMP transport via diffusion (extracellular to periplasm)
   2',3'-Cyclic AMP [extracellular space] <=> 2',3'-Cyclic AMP [periplasm]
   Genes: WP_013052877.1

2. 23cCMP transport via diffusion (extracellular to periplasm)
   2',3'-Cyclic CMP [extracellular space] <=> 2',3'-Cyclic CMP [periplasm]
   Genes: WP_013052877.1

3. 23cGMP transport via diffusion (extracellular to periplasm)
   2',3'-Cyclic GMP [extracellular space] <=> 2',3'-Cyclic GMP [periplasm]
   Genes: WP_013052877.1

4. 23cUMP transport via diffusion (extracellular to periplasm)
   2',3'-Cyclic UMP [extracellular space] <=> 2',3'-Cyclic UMP [periplasm]
   Genes: WP_013052877.1

5. D Glycerate 2 phosphate transport via diffusion extracellular to periplasm
   D-Glycerate 2-phosphate [extracellular space] <=> D-Glycerate 2-phosphate [periplasm]
   Genes: WP_013050804.1

6. Dihydroxyphenylacetaldehyde transport via diffusion (extracellular to periplasm)
   3,4-Dihydroxyphenylacetaldehyde [extracellular space] <=> 3,4-Dihydroxyphenylacetaldehyde [periplasm]
   Genes: WP_013052877.1

7. 3AMP transport via diffusion (extracellular to periplasm)
   3'-AMP [extracellular space] <=> 3'-AMP [periplasm]
   Genes: WP_013052877.1

8. 3CMP transport via diffusion (extracellular to periplasm)
   3'-cmp [extracellular space] <=> 3'-cmp [periplasm]
   Genes: WP_013052877.1

9. 3GMP transport via diffusion (extracellular to periplasm)
   3'-GMP [extracellular space] <=> 3'-GMP [periplasm]
   Genes: WP_013052877.1

10. 3 hydroxyphenylacetic acid transport via diffusion extracellular to periplasm
   3 Hydroxyphenylacetic acid [extracellular space] <=> 3 Hydroxyphenylacetic acid [periplasm]
   Genes: WP_013050804.1

11. LalaDgluMdap (tripeptide) transport via diffusion (extracellular to periplasm)
   L-alanine-D-glutamate-meso-2,6-diaminoheptanedioate [extracellular space] <=> L-alanine-D-glutamate-meso-2,6-diaminoheptanedioate [periplasm]
   Genes: WP_013052877.1

12. 3 Phospho D glycerate transport via diffusion extracellular to periplasm
   3-Phospho-D-glycerate [extracellular space] <=> 3-Phospho-D-glycerate [periplasm]
   Genes: WP_013050804.1

13. 3UMP transport via diffusion (extracellular to periplasm)
   3'-UMP [extracellular space] <=> 3'-UMP [periplasm]
   Genes: WP_013052877.1

14. LalaDgluMdapDala (pentapeptide) transport via diffusion (extracellular to periplasm)
   L-alanine-D-glutamate-meso-2,6-diaminoheptanedioate-D-alanine [extracellular space] <=> L-alanine-D-glutamate-meso-2,6-diaminoheptanedioate-D-alanine [periplasm]
   Genes: WP_013052877.1

15. 4-aminobutyrate transport via diffusion (extracellular to periplasm)
   4-Aminobutanoate [extracellular space] <=> 4-Aminobutanoate [periplasm]
   Genes: WP_013052877.1

16. Acetaldehyde transport via diffusion (extracellular to periplasm)
   Acetaldehyde [extracellular space] <=> Acetaldehyde [periplasm]
   Genes: WP_013052877.1

17. N-acetyl-D-galactosamine 1-phosphate transport via diffusion (extracellular to periplasm)
   N-Acetyl-D-galactosamine 1-phosphate [extracellular space] <=> N-Acetyl-D-galactosamine 1-phosphate [periplasm]
   Genes: WP_013052877.1

18. N-acetyl-D-glucosamine 1-phosphate transport via diffusion (extracellular to periplasm)
   N-Acetyl-D-glucosamine 1-phosphate [extracellular space] <=> N-Acetyl-D-glucosamine 1-phosphate [periplasm]
   Genes: WP_013052877.1

19. Cisaconitat transport via diffusion extracellular to periplasm
   Cis-Aconitate [extracellular space] <=> Cis-Aconitate [periplasm]
   Genes: WP_013050804.1

20. O-Acetyl-L-serine transport via diffusion (extracellular to periplasm)
   O-Acetyl-L-serine [extracellular space] <=> O-Acetyl-L-serine [periplasm]
   Genes: WP_013052877.1

21. Acetate transport via diffusion (extracellular to periplasm)
   Acetate [extracellular space] <=> Acetate [periplasm]
   Genes: WP_013052877.1 or WP_041419581.1

22. Adenine transport via diffusion (extracellular to periplasm)
   Adenine [extracellular space] <=> Adenine [periplasm]
   Genes: WP_013052877.1

23. Agmatine transport via diffusion (extracellular to periplasm)
   Agmatine [extracellular space] <=> Agmatine [periplasm]
   Genes: WP_013052877.1

24. D-alanyl-D-alanine (DalaDala) transport via diffusion (extracellular to periplasm)
   D-Alanyl-D-alanine [extracellular space] <=> D-Alanyl-D-alanine [periplasm]
   Genes: WP_013052877.1

25. L-alanine transport via diffusion (extracellular to periplasm)
   L-Alanine [extracellular space] <=> L-Alanine [periplasm]
   Genes: WP_013052877.1

26. AMP transport via diffusion (extracellular to periplasm)
   AMP [extracellular space] <=> AMP [periplasm]
   Genes: WP_013052877.1

27. GlcNAc-anhMurNAc transport via diffusion (extracellular to periplasm)
   N-Acetyl-D-glucosamine(anhydrous)N-Acetylmuramic acid [extracellular space] <=> N-Acetyl-D-glucosamine(anhydrous)N-Acetylmuramic acid [periplasm]
   Genes: WP_013052877.1

28. L-arabinose transport via diffusion (extracellular to periplasm)
   L-Arabinose [extracellular space] <=> L-Arabinose [periplasm]
   Genes: WP_013052877.1

29. L-arginine transport via diffusion (extracellular to periplasm)
   L-Arginine [extracellular space] <=> L-Arginine [periplasm]
   Genes: WP_013052877.1

30. L-asparagine transport via diffusion (extracellular to periplasm)
   L-Asparagine [extracellular space] <=> L-Asparagine [periplasm]
   Genes: WP_013052877.1

31. Arsenite transport via diffusion (extracellular to periplasm)
   Arsenite [extracellular space] <=> Arsenite [periplasm]
   Genes: WP_013052877.1

32. L-aspartate transport via diffusion (extracellular to periplasm)
   L-Aspartate [extracellular space] <=> L-Aspartate [periplasm]
   Genes: WP_013052877.1

33. Butyrate transport via diffusion (extracellular to periplasm)
   Butyrate (n-C4:0) [extracellular space] <=> Butyrate (n-C4:0) [periplasm]
   Genes: WP_013052877.1 or WP_041419581.1

34. Calcium (Ca+2) transport via diffusion (extracellular to periplasm), EC 3.6.3.8
   Calcium [extracellular space] <=> Calcium [periplasm]
   Genes: WP_013052877.1 or WP_041419581.1

35. Cadmium (Cd+2) transport via diffusion (extracellular to periplasm)
   Cadmium [extracellular space] <=> Cadmium [periplasm]
   Genes: WP_013052877.1 or WP_041419581.1

36. L-Cysteinylglycine transport via diffusion (extracellular to periplasm)
   Cys-Gly [extracellular space] <=> Cys-Gly [periplasm]
   Genes: WP_013052877.1

37. Choline transport via diffusion (extracellular to periplasm)
   Choline [extracellular space] <=> Choline [periplasm]
   Genes: WP_013052877.1

38. Cellobiose transport transport via diffusion extracellular to periplasm
   Cellobiose [extracellular space] <=> Cellobiose [periplasm]
   Genes: WP_013050804.1

39. Cellobiose transport via permease
   Cellobiose [periplasm] => Cellobiose [cytosol]

40. Chloride (Cl-1) transport via diffusion (extracellular to periplasm)
   Chloride [extracellular space] <=> Chloride [periplasm]
   Genes: WP_013052877.1 or WP_041419581.1

41. CMP transport via diffusion (extracellular to periplasm)
   CMP [extracellular space] <=> CMP [periplasm]
   Genes: WP_013052877.1

42. Chloramphenicol transport via diffusion (extracellular to periplasm)
   Chloramphenicol [extracellular space] <=> Chloramphenicol [periplasm]

43. CO2 transport via diffusion (extracellular to periplasm)
   CO2 [extracellular space] <=> CO2 [periplasm]
   Genes: WP_013052877.1 or WP_041419581.1

44. Cobalt (Co+2) transport via diffusion (extracellular to periplasm)
   Co2+ [extracellular space] <=> Co2+ [periplasm]
   Genes: WP_013052877.1 or WP_041419581.1

45. Copper (Cu+2) transport via diffusion (extracellular to periplasm)
   Cu2+ [extracellular space] <=> Cu2+ [periplasm]
   Genes: WP_013052877.1 or WP_041419581.1

46. Cyanide transport via diffusion (extracellular to periplasm)
   Hydrogen cyanide [extracellular space] <=> Hydrogen cyanide [periplasm]
   Genes: WP_013052877.1

47. Cyanate transport via diffusion (extracellular to periplasm)
   Cyanate [extracellular space] <=> Cyanate [periplasm]
   Genes: WP_013052877.1

48. L-cysteine transport via diffusion (extracellular to periplasm)
   L-Cysteine [extracellular space] <=> L-Cysteine [periplasm]
   Genes: WP_013052877.1

49. Cytidine transport via diffusion (extracellular to periplasm)
   Cytidine [extracellular space] <=> Cytidine [periplasm]
   Genes: WP_013052877.1

50. D-Alanine transport via diffusion (extracellular to periplasm)
   D-Alanine [extracellular space] <=> D-Alanine [periplasm]
   Genes: WP_013052877.1

51. DAMP transport via diffusion (extracellular to periplasm)
   DAMP [extracellular space] <=> DAMP [periplasm]
   Genes: WP_013052877.1

52. D-arabinose transport via diffusion (extracellular to periplasm)
   D Arabinose [extracellular space] <=> D Arabinose [periplasm]
   Genes: WP_013050804.1

53. Decanoate transport via diffusion (extracellular to periplasm)
   Decanoate (n-C10:0) [extracellular space] <=> Decanoate (n-C10:0) [periplasm]
   Genes: WP_013052877.1

54. DCMP transport via diffusion (extracellular to periplasm)
   DCMP [extracellular space] <=> DCMP [periplasm]
   Genes: WP_013052877.1

55. DGMP transport via diffusion (extracellular to periplasm)
   DGMP [extracellular space] <=> DGMP [periplasm]
   Genes: WP_013052877.1

56. Deoxyguanosine transport via diffusion (extracellular to periplasm)
   Deoxyguanosine [extracellular space] <=> Deoxyguanosine [periplasm]
   Genes: WP_013052877.1

57. Dihydroxyacetone transport via diffusion (extracellular to periplasm)
   Dihydroxyacetone [extracellular space] <=> Dihydroxyacetone [periplasm]
   Genes: WP_013052877.1

58. DIMP transport via diffusion (extracellular to periplasm)
   DIMP [extracellular space] <=> DIMP [periplasm]
   Genes: WP_013052877.1

59. Deoxyinosine transport via diffusion (extracellular to periplasm)
   Deoxyinosine [extracellular space] <=> Deoxyinosine [periplasm]
   Genes: WP_013052877.1

60. Dimethyl sulfoxide transport via diffusion (extracellular to periplasm)
   Dimethyl sulfoxide [extracellular space] <=> Dimethyl sulfoxide [periplasm]
   Genes: WP_013052877.1

61. Dimethyl sulfide transport via diffusion (extracellular to periplasm)
   Dimethyl sulfide [extracellular space] <=> Dimethyl sulfide [periplasm]
   Genes: WP_013052877.1

62. Dopamine transport via diffusion (extracellular to periplasm)
   Dopamine [extracellular space] <=> Dopamine [periplasm]
   Genes: WP_013052877.1

63. Doxorubicin transport via diffusion (extracellular to periplasm)
   Doxorubicin [extracellular space] <=> Doxorubicin [periplasm]

64. Deoxyribose transport via diffusion extracellular to periplasm
   Deoxyribose [extracellular space] <=> Deoxyribose [periplasm]
   Genes: WP_013050804.1

65. DTMP transport via diffusion (extracellular to periplasm)
   DTMP [extracellular space] <=> DTMP [periplasm]
   Genes: WP_013052877.1

66. DUMP transport via diffusion (extracellular to periplasm)
   DUMP [extracellular space] <=> DUMP [periplasm]
   Genes: WP_013052877.1

67. Ethanol transport via diffusion (extracellular to periplasm)
   Ethanol [extracellular space] <=> Ethanol [periplasm]
   Genes: WP_013052877.1 or WP_041419581.1

68. Formaldehyde transport via diffusion (extracellular to periplasm)
   Formaldehyde [extracellular space] <=> Formaldehyde [periplasm]
   Genes: WP_013052877.1

69. Iron (II) transport via diffusion (extracellular to periplasm)
   Fe2+ [extracellular space] <=> Fe2+ [periplasm]
   Genes: WP_013052877.1 or WP_041419581.1

70. Iron (III) transport via diffusion (extracellular to periplasm)
   Fe3+ [extracellular space] <=> Fe3+ [periplasm]
   Genes: WP_013052877.1 or WP_041419581.1

71. Formamide transport via diffusion extracellular to periplasm
   Formamide [extracellular space] <=> Formamide [periplasm]
   Genes: WP_013050804.1

72. Formate transport via diffusion (extracellular to periplasm)
   Formate [extracellular space] <=> Formate [periplasm]
   Genes: WP_013052877.1 or WP_041419581.1

73. D-fructose transport via diffusion (extracellular to periplasm)
   D-Fructose [extracellular space] <=> D-Fructose [periplasm]
   Genes: WP_013052877.1

74. Fumarate transport via diffusion (extracellular to periplasm)
   Fumarate [extracellular space] <=> Fumarate [periplasm]
   Genes: WP_013052877.1

75. Fusidic acid transport via diffusion (extracellular to periplasm)
   Fusidic acid [extracellular space] <=> Fusidic acid [periplasm]

76. D-glucose 1-phosphate transport via diffusion
   D-Glucose 1-phosphate [extracellular space] <=> D-Glucose 1-phosphate [periplasm]
   Genes: WP_013052877.1

77. Glycero-3-phosphocholine transport via diffusion (extracellular to periplasm)
   Sn-Glycero-3-phosphocholine [extracellular space] <=> Sn-Glycero-3-phosphocholine [periplasm]
   Genes: WP_013052877.1

78. Glycero-3-phosphoethanolamine transport via diffusion (extracellular to periplasm)
   Sn-Glycero-3-phosphoethanolamine [extracellular space] <=> Sn-Glycero-3-phosphoethanolamine [periplasm]
   Genes: WP_013052877.1

79. Glycerophoglycerol transport via diffusion (extracellular to periplasm)
   Glycerophosphoglycerol [extracellular space] <=> Glycerophosphoglycerol [periplasm]
   Genes: WP_013052877.1

80. Glycero-3-phospho-1-inositol transport via diffusion (extracellular to periplasm)
   Sn-Glycero-3-phospho-1-inositol [extracellular space] <=> Sn-Glycero-3-phospho-1-inositol [periplasm]
   Genes: WP_013052877.1

81. Glycerophosphserine transport via diffusion (extracellular to periplasm)
   Glycerophosphoserine [extracellular space] <=> Glycerophosphoserine [periplasm]
   Genes: WP_013052877.1

82. D-galactose 1-phosphate transport via diffusion (extracellular to periplasm)
   Alpha-D-Galactose 1-phosphate [extracellular space] <=> Alpha-D-Galactose 1-phosphate [periplasm]
   Genes: WP_013052877.1

83. Beta D-galactose transport via diffusion (extracellular to periplasm)
   Beta D-Galactose [extracellular space] <=> Beta D-Galactose [periplasm]
   Genes: WP_013052877.1

84. D-galactose transport via diffusion (extracellular to periplasm)
   D-Galactose [extracellular space] <=> D-Galactose [periplasm]
   Genes: WP_013052877.1

85. D-galacturonate transport via diffusion (extracellular to periplasm)
   D-Galacturonate [extracellular space] <=> D-Galacturonate [periplasm]
   Genes: WP_013052877.1 or WP_041419581.1

86. D-gluconate transport via diffusion (extracellular to periplasm)
   D-Gluconate [extracellular space] <=> D-Gluconate [periplasm]
   Genes: WP_013052877.1

87. Glucose transport via diffusion (extracellular to periplasm)
   D-Glucose [extracellular space] <=> D-Glucose [periplasm]
   Genes: WP_013052877.1 or WP_083779919.1

88. D-glucuronate 1-phosphate transport via diffusion (extracellular to periplasm)
   D-Glucuronate 1-phosphate [extracellular space] <=> D-Glucuronate 1-phosphate [periplasm]
   Genes: WP_013052877.1

89. D-glucuronat transport via diffusion (extracellular to periplasm)
   D-Glucuronate [extracellular space] <=> D-Glucuronate [periplasm]
   Genes: WP_013052877.1 or WP_041419581.1

90. L-glutamine transport via diffusion (extracellular to periplasm)
   L-Glutamine [extracellular space] <=> L-Glutamine [periplasm]
   Genes: WP_013052877.1

91. L-glutamate transport via diffusion (extracellular to periplasm)
   L-Glutamate [extracellular space] <=> L-Glutamate [periplasm]
   Genes: WP_013052877.1

92. Glycine betaine transport via diffusion (extracellular to periplasm)
   Glycine betaine [extracellular space] <=> Glycine betaine [periplasm]
   Genes: WP_013052877.1

93. Glycerol-2-phosphate transport via diffusion (extracellular to periplasm)
   Glycerol 2-phosphate [extracellular space] <=> Glycerol 2-phosphate [periplasm]
   Genes: WP_013052877.1

94. Glycerol-3-phosphate transport via diffusion (extracellular to periplasm)
   Glycerol 3-phosphate [extracellular space] <=> Glycerol 3-phosphate [periplasm]
   Genes: WP_013052877.1

95. Glycolate transport via diffusion (extracellular to periplasm)
   Glycolate [extracellular space] <=> Glycolate [periplasm]
   Genes: WP_013052877.1

96. Glycerol transport via diffusion (extracellular to periplasm)
   Glycerol [extracellular space] <=> Glycerol [periplasm]
   Genes: WP_013052877.1 or WP_041419581.1

97. Glycine transport via diffusion (extracellular to periplasm)
   Glycine [extracellular space] <=> Glycine [periplasm]
   Genes: WP_013052877.1

98. GMP transport via diffusion (extracellular to periplasm)
   GMP [extracellular space] <=> GMP [periplasm]
   Genes: WP_013052877.1

99. Guanosine transport via diffusion (extracellular to periplasm)
   Guanosine [extracellular space] <=> Guanosine [periplasm]
   Genes: WP_013052877.1

100. Glutathione transport via diffusion (extracellular to periplasm)
   Reduced glutathione [extracellular space] <=> Reduced glutathione [periplasm]
   Genes: WP_013052877.1

101. Hydrogen peroxide transport via diffusion (external)
   Hydrogen peroxide [extracellular space] <=> Hydrogen peroxide [periplasm]
   Genes: WP_013052877.1

102. H2O transport via diffusion (extracellular to periplasm)
   H2O [extracellular space] <=> H2O [periplasm]
   Genes: WP_013051234.1 or WP_013052877.1 or WP_013053153.1 or WP_041419581.1 or WP_041419962.1 (can also be spontaneous)

103. H2s transport via diffusion (extracellular to periplasm)
   Hydrogen sulfide [extracellular space] <=> Hydrogen sulfide [periplasm]
   Genes: WP_013052877.1

104. Hydrogen transport via diffusion (extracellular to periplasm)
   H2 [extracellular space] <=> H2 [periplasm]
   Genes: WP_013052877.1 or WP_041419581.1

105. Mercury (Hg+2) transport via diffusion (extracellular to periplasm)
   Hg2+ [extracellular space] <=> Hg2+ [periplasm]
   Genes: WP_013052877.1

106. L-histidine transport via diffusion (extracellular to periplasm)
   L-Histidine [extracellular space] <=> L-Histidine [periplasm]
   Genes: WP_013052877.1

107. L-homoserine transport via diffusion (extracellular to periplasm)
   L-Homoserine [extracellular space] <=> L-Homoserine [periplasm]
   Genes: WP_013052877.1

108. Proton transport via diffusion (extracellular to periplasm)
   H+ [extracellular space] <=> H+ [periplasm]
   Genes: WP_013052877.1 or WP_041419581.1

109. Hexanoate transport via diffusion (extracellular to periplasm)
   Hexanoate (n-C6:0) [extracellular space] <=> Hexanoate (n-C6:0) [periplasm]
   Genes: WP_013052877.1

110. Hypoxanthine transport via diffusion (extracellular to periplasm)
   Hypoxanthine [extracellular space] <=> Hypoxanthine [periplasm]
   Genes: WP_013052877.1 or WP_041419581.1

111. Citrate transport via diffusion extracellular to periplasm
   Isocitrate [extracellular space] <=> Isocitrate [periplasm]
   Genes: WP_013050804.1

112. L-isoleucine transport via diffusion (extracellular to periplasm)
   L-Isoleucine [extracellular space] <=> L-Isoleucine [periplasm]
   Genes: WP_013052877.1 or WP_041419581.1

113. IMP transport via diffusion (extracellular to periplasm)
   IMP [extracellular space] <=> IMP [periplasm]
   Genes: WP_013052877.1

114. Indole transport via diffusion (extracellular to periplasm)
   Indole [extracellular space] <=> Indole [periplasm]
   Genes: WP_013052877.1

115. Inositol transport via diffusion (extracellular to periplasm)
   Myo-Inositol [extracellular space] <=> Myo-Inositol [periplasm]
   Genes: WP_013052877.1

116. Potassium transport via diffusion (extracellular to periplasm)
   Potassium [extracellular space] <=> Potassium [periplasm]
   Genes: WP_013052877.1 or WP_041419581.1

117. L-alanyl-D-glutamate transport via diffusion (extracellular to periplasm)
   L-alanine-D-glutamate [extracellular space] <=> L-alanine-D-glutamate [periplasm]

118. L-alanyl-L-glutamate transport via diffusion (extracellular to periplasm)
   L-alanine-L-glutamate [extracellular space] <=> L-alanine-L-glutamate [periplasm]

119. Lactose transport via diffusion (extracellular to periplasm)
   Lactose [extracellular space] <=> Lactose [periplasm]
   Genes: WP_013052877.1

120. L-leucine transport via diffusion (extracellular to periplasm)
   L-Leucine [extracellular space] <=> L-Leucine [periplasm]
   Genes: WP_013052877.1 or WP_041419581.1

121. L-lysine transport via diffusion (extracellular to periplasm)
   L-Lysine [extracellular space] <=> L-Lysine [periplasm]
   Genes: WP_013052877.1 or WP_041419581.1

122. Malate transport via diffusion (extracellular to periplasm)
   L-Malate [extracellular space] <=> L-Malate [periplasm]
   Genes: WP_013052877.1

123. Melibiose transport via diffusion (extracellular to periplasm)
   Melibiose [extracellular space] <=> Melibiose [periplasm]
   Genes: WP_013052877.1

124. Methanol transport via diffusion (extracellular to periplasm)
   Methanol [extracellular space] <=> Methanol [periplasm]
   Genes: WP_041419581.1

125. Magnesium (Mg+2) transport via diffusion (extracellular to periplasm)
   Magnesium [extracellular space] <=> Magnesium [periplasm]
   Genes: WP_013052877.1 or WP_041419581.1

126. Minocycline transport via diffusion (extracellular to periplasm)
   Minocycline [extracellular space] <=> Minocycline [periplasm]

127. Manganese (Mn+2) transport via diffusion (extracellular to periplasm)
   Mn2+ [extracellular space] <=> Mn2+ [periplasm]
   Genes: WP_013052877.1 or WP_041419581.1

128. Molybdate transport via diffusion (extracellular to periplasm)
   Molybdate [extracellular space] <=> Molybdate [periplasm]
   Genes: WP_013052877.1 or WP_041419581.1

129. Nitrious oxide transport via diffusion (extracellular to periplasm)
   Nitrous oxide [extracellular space] <=> Nitrous oxide [periplasm]
   Genes: WP_013052877.1

130. Nicotinic acid transport via diffusion (extracellular to periplasm)
   Nicotinate [extracellular space] <=> Nicotinate [periplasm]
   Genes: WP_013052877.1

131. Sodium transport via diffusion (extracellular to periplasm)
   Sodium [extracellular space] <=> Sodium [periplasm]
   Genes: WP_013052877.1 or WP_041419581.1

132. Ammonia transport via diffusion (extracellular to periplasm)
   Ammonium [extracellular space] <=> Ammonium [periplasm]
   Genes: WP_013052877.1 or WP_041419581.1 (can also be spontaneous)

133. Nickel transport via diffusion (extracellular to periplasm)
   Nickel [extracellular space] <=> Nickel [periplasm]
   Genes: WP_013052877.1 or WP_041419581.1

134. NMN transport via diffusion (extracellular to periplasm)
   NMN [extracellular space] <=> NMN [periplasm]
   Genes: WP_013052877.1

135. Nitrite transport via diffusion (extracellular to periplasm)
   Nitrite [extracellular space] <=> Nitrite [periplasm]
   Genes: WP_013052877.1 or WP_041419581.1

136. Nitrate transport via diffusion (extracellular to periplasm)
   Nitrate [extracellular space] <=> Nitrate [periplasm]
   Genes: WP_013052877.1 or WP_041419581.1

137. Nitric oxide transport via diffusion (extracellular to periplasm)
   Nitric oxide [extracellular space] <=> Nitric oxide [periplasm]
   Genes: WP_013052877.1

138. Oxygen transport via diffusion (extracellular to periplasm)
   O2 [extracellular space] <=> O2 [periplasm]
   Genes: WP_013052877.1

139. Oxaloacetate transport via diffusion extracellular to periplasm, EC 5.3.2.2
   Oxaloacetate [extracellular space] <=> Oxaloacetate [periplasm]
   Genes: WP_013050804.1

140. Octanoate transport via diffusion (extracellular to periplasm)
   Octanoate (n-C8:0) [extracellular space] <=> Octanoate (n-C8:0) [periplasm]
   Genes: WP_013052877.1

141. Ornithine transport via diffusion (extracellular to periplasm)
   Ornithine [extracellular space] <=> Ornithine [periplasm]
   Genes: WP_013052877.1

142. Orotate transport via diffusion (extracellular to periplasm)
   Orotate [extracellular space] <=> Orotate [periplasm]
   Genes: WP_013052877.1

143. Phenethylacetaldehyde transport via diffusion (extracellular to periplasm)
   Phenylacetaldehyde [extracellular space] <=> Phenylacetaldehyde [periplasm]
   Genes: WP_013052877.1

144. Phosphate transport via diffusion (extracellular to periplasm)
   Phosphate [extracellular space] <=> Phosphate [periplasm]
   Genes: WP_013052877.1 or WP_041419581.1

145. Propionate transport via diffusion
   Propionate (n-C3:0) [extracellular space] <=> Propionate (n-C3:0) [periplasm]
   Genes: WP_013052877.1 or WP_041419581.1

146. 3-phenylpropionate transport via diffusion (extracellular to periplasm)
   Phenylpropanoate [extracellular space] <=> Phenylpropanoate [periplasm]
   Genes: WP_013052877.1

147. L-Prolinylglycine transport via diffusion (extracellular to periplasm)
   L-Prolinylglycine [extracellular space] <=> L-Prolinylglycine [periplasm]
   Genes: WP_013052877.1

148. L-proline transport via diffusion (extracellular to periplasm)
   L-Proline [extracellular space] <=> L-Proline [periplasm]
   Genes: WP_013052877.1

149. Putrescine transport via diffusion (extracellular to periplasm)
   Putrescine [extracellular space] <=> Putrescine [periplasm]
   Genes: WP_013052877.1

150. Pyruvate transport via diffusion (extracellular to periplasm)
   Pyruvate [extracellular space] <=> Pyruvate [periplasm]
   Genes: WP_013052877.1 or WP_041419581.1

151. Raffinose transport transport via diffusion extracellular to periplasm
   Raffinose [extracellular space] <=> Raffinose [periplasm]
   Genes: WP_013050804.1

152. Ribose transport via diffusion (extracellular to periplasm)
   D-Ribose [extracellular space] <=> D-Ribose [periplasm]
   Genes: WP_013052877.1

153. L-serine transport via diffusion (extracellular to periplasm)
   L-Serine [extracellular space] <=> L-Serine [periplasm]
   Genes: WP_013052877.1

154. Sulfite transport via diffusion (extracellular to periplasm)
   Sulfite [extracellular space] <=> Sulfite [periplasm]
   Genes: WP_013052877.1 or WP_041419581.1

155. Sulfate transport via diffusion (extracellular to periplasm)
   Sulfate [extracellular space] <=> Sulfate [periplasm]
   Genes: WP_013052877.1 or WP_041419581.1

156. Spermidine transport via diffusion (extracellular to periplasm)
   Spermidine [extracellular space] <=> Spermidine [periplasm]
   Genes: WP_013052877.1

157. Succinate transport via diffusion (extracellular to periplasm)
   Succinate [extracellular space] <=> Succinate [periplasm]
   Genes: WP_013052877.1

158. Taurine transport via diffusion (extracellular to periplasm)
   Taurine [extracellular space] <=> Taurine [periplasm]
   Genes: WP_013052877.1 or WP_041419581.1

159. Thiocyanate transport via diffusion (extracellular to periplasm)
   Thiocyanate [extracellular space] <=> Thiocyanate [periplasm]
   Genes: WP_013052877.1

160. Tetrathionate transport via diffusion extracellular to periplasm
   Tetrathionate [extracellular space] <=> Tetrathionate [periplasm]
   Genes: WP_013050804.1

161. Thymidine transport via diffusion (extracellular to periplasm)
   Thymidine [extracellular space] <=> Thymidine [periplasm]
   Genes: WP_013052877.1

162. L-threonine transport via diffusion (extracellular to periplasm)
   L-Threonine [extracellular space] <=> L-Threonine [periplasm]
   Genes: WP_013052877.1

163. Trimethylamine N-oxide transport via diffusion (extracellular to periplasm)
   Trimethylamine N-oxide [extracellular space] <=> Trimethylamine N-oxide [periplasm]
   Genes: WP_013052877.1

164. Trimethylamine transport via diffusion (extracellular to periplasm)
   Trimethylamine [extracellular space] <=> Trimethylamine [periplasm]
   Genes: WP_013052877.1

165. Trehalose transport via diffusion (extracellular to periplasm)
   Trehalose [extracellular space] <=> Trehalose [periplasm]
   Genes: WP_013052877.1

166. L-tryptophan transport via diffusion (extracellular to periplasm)
   L-Tryptophan [extracellular space] <=> L-Tryptophan [periplasm]
   Genes: WP_013052877.1

167. Thiosulfate transport via diffusion (extracellular to periplasm)
   Thiosulfate [extracellular space] <=> Thiosulfate [periplasm]
   Genes: WP_013052877.1 or WP_041419581.1

168. Tetracycline transport via diffusion (extracellular to periplasm)
   Tetracycline [extracellular space] <=> Tetracycline [periplasm]

169. L-tyrosine transport via diffusion (extracellular to periplasm)
   L-Tyrosine [extracellular space] <=> L-Tyrosine [periplasm]
   Genes: WP_013052877.1

170. UDP-N-acetyl-D-glucosamine transport via diffusion (extracellular to periplasm)
   UDP-N-acetyl-D-glucosamine [extracellular space] <=> UDP-N-acetyl-D-glucosamine [periplasm]
   Genes: WP_013052877.1

171. UDP-N-acetyl-D-galactosamine transport via diffusion (extracellular to periplasm)
   UDP-N-acetyl-D-galactosamine [extracellular space] <=> UDP-N-acetyl-D-galactosamine [periplasm]
   Genes: WP_013052877.1

172. UDPgalactose transport via diffusion (extracellular to periplasm)
   UDPgalactose [extracellular space] <=> UDPgalactose [periplasm]
   Genes: WP_013052877.1

173. UDP-D-glucuronate transport via diffusion (extracellular to periplasm)
   UDP-D-glucuronate [extracellular space] <=> UDP-D-glucuronate [periplasm]
   Genes: WP_013052877.1

174. UDPglucose transport via diffusion (extracellular to periplasm)
   UDPglucose [extracellular space] <=> UDPglucose [periplasm]
   Genes: WP_013052877.1

175. UMP transport via diffusion (extracellular to periplasm)
   UMP [extracellular space] <=> UMP [periplasm]
   Genes: WP_013052877.1

176. Urea transport via diffusion (extracellular to periplasm)
   Urea [extracellular space] <=> Urea [periplasm]
   Genes: WP_013052877.1

177. L-valine transport via diffusion (extracellular to periplasm)
   L-Valine [extracellular space] <=> L-Valine [periplasm]
   Genes: WP_013052877.1 or WP_041419581.1

178. Xanthine transport via diffusion (extracellular to periplasm)
   Xanthine [extracellular space] <=> Xanthine [periplasm]
   Genes: WP_013052877.1

179. XMP transport via diffusion (extracellular to periplasm)
   Xanthosine 5'-phosphate [extracellular space] <=> Xanthosine 5'-phosphate [periplasm]
   Genes: WP_013052877.1

180. Xanthosine transport via diffusion (extracellular to periplasm)
   Xanthosine [extracellular space] <=> Xanthosine [periplasm]
   Genes: WP_013052877.1

181. D-xylose transport via diffusion (extracellular to periplasm)
   D-Xylose [extracellular space] <=> D-Xylose [periplasm]
   Genes: WP_013052877.1

182. Zinc (Zn+2) transport via diffusion (extracellular to periplasm)
   Zinc [extracellular space] <=> Zinc [periplasm]
   Genes: WP_013052877.1 or WP_041419581.1